Pathway: Nitrogen metabolism - Celeribacter marinus
KEGG pathway cmar00910
Organism: Celeribacter marinus (Prokaryotes > Bacteria > Alphaproteobacteria > Celeribacter)
Projected from a reference pathway through KEGG orthologs, so not all of it need apply to this organism.
Class: Metabolism > Energy metabolism

[Assimilatory nitrate reduction, nitrate => ammonia (module M00531, partly present)]
Step 1: Nitrate <=> Nitrite. Nitrite + Acceptor + H2O <=> Nitrate + Reduced acceptor (R00798, EC 1.7.99.-). Catalysed by assimilatory nitrate reductase catalytic subunit: IMCC12053_176.
Step 2: Nitrite => Ammonia. Ammonia + 3 NAD+ + 2 H2O <=> Nitrite + 3 NADH + 3 H+ (R00787, EC 1.7.1.4). Catalysed by nitrite reductase [NAD(P)H] large subunit: IMCC12053_175. Alternatively: Ammonia + 3 NADP+ + 2 H2O <=> Nitrite + 3 NADPH + 3 H+ (R00789, EC 1.7.1.4). Catalysed by nitrite reductase [NAD(P)H] large subunit: IMCC12053_175.

[Further reactions]
* Ammonia => L-Glutamine. ATP + L-Glutamate + Ammonia <=> ADP + Orthophosphate + L-Glutamine (R00253, EC 6.3.1.2). Catalysed by glutamine synthetase: IMCC12053_680.
* L-Glutamate <=> Ammonia. L-Glutamate + NADP+ + H2O <=> 2-Oxoglutarate + Ammonia + NADPH + H+ (R00248, EC 1.4.1.13). Catalysed by glutamate synthase (NADPH) large chain: IMCC12053_1842; glutamate synthase (NADPH) small chain: IMCC12053_1841.
* L-Glutamine => L-Glutamate. 2 L-Glutamate + NADP+ <=> L-Glutamine + 2-Oxoglutarate + NADPH + H+ (R00114, EC 1.4.1.13). Catalysed by glutamate synthase (NADPH) large chain: IMCC12053_1842; glutamate synthase (NADPH) small chain: IMCC12053_1841.
* CO2 => HCO3-. HCO3- + H+ <=> CO2 + H2O (R10092, EC 4.2.1.1). Catalysed by carbonic anhydrase: IMCC12053_1619; carbonic anhydrase: IMCC12053_467.

[Other genes on the map]
* IMCC12053_172: nitrate ABC transporter, nitrate-binding protein [K15576]
* IMCC12053_173: nitrate ABC transporter, permease protein [K15577]
* IMCC12053_174: nitrate ABC transporter, ATP-binding protein [K15578; EC 7.3.2.4]
